UDP-alpha-D-glucuronate biosynthesis in Hymenobacter psychrotolerans DSM 18569

Class: Nucleotide-sugar biosynthesis. Proteins placed by automatic annotation (unreviewed entries).

Sub-pathway: UDP-alpha-D-glucuronate from UDP-alpha-D-glucose
Step 1 of 1: UDP-glucose 6-dehydrogenase (EC 1.1.1.22). Genes: SAMN02746009_02894 (A0A1M7BF52)
  UDP-alpha-D-glucose + 2 NAD(+) + H2O = UDP-alpha-D-glucuronate + 2 NADH + 3 H(+) [RHEA:23596]
